One subsystem of 16bestgem Pylaiella littoralis, a genome-scale metabolic model of Pylaiella littoralis: 5 reactions and 32 genes.

1. sn-Glycerol-3-phosphate:NAD+ 2-oxidoreductase
   glycerone phosphate + NADH + H+ -> NAD+ + sn-glycerol 3-phosphate  (cytosol)
   Genes: (P_littoralis_Contig298_20_7) or (P_littoralis_Contig56_136_1) or (P_littoralis_Contig738_6_1) or (P_littoralis_Contig263_21_6) or (P_littoralis_Contig738_6_1 and P_littoralis_Contig56_136_1) or (P_littoralis_Contig56_139_1)

2. RXNQT-4385
   oleoyl-CoA + sn-glycerol 3-phosphate -> 1-oleoyl-sn-glycerol 3-phosphate + CoA  (cytosol)
   Genes: (P_littoralis_Contig196_73_58) or (P_littoralis_Contig669_32_1) or (P_littoralis_Contig512_9_1) or (P_littoralis_Contig149_101_1) or (P_littoralis_Contig725_20_1) or (P_littoralis_Contig15_207_1)

3. RXN-15043
   oleoyl-CoA + 1-oleoyl-sn-glycerol 3-phosphate -> bisoleoyl phosphatidate + CoA  (cytosol)
   Genes: (P_littoralis_Contig19_99_6) or (P_littoralis_Contig1_264_2) or (P_littoralis_Contig105_62_4) or (P_littoralis_Contig639_16_2) or (P_littoralis_Contig35_94_2) or (P_littoralis_Contig435_60_2) or (P_littoralis_Contig86_137_3) or (P_littoralis_Contig52_77_2) or (P_littoralis_Contig117_136_1) or (P_littoralis_Contig35_67_4) or (P_littoralis_Contig863_8_3) or (P_littoralis_Contig233_27_3) or (P_littoralis_Contig639_16_2 and P_littoralis_Contig863_8_3) or (P_littoralis_Contig4_146_7 and P_littoralis_Contig4_145_1 and P_littoralis_Contig207_39_1) or (P_littoralis_Contig148_39_6) or (P_littoralis_Contig634_17_1) or (P_littoralis_Contig4_167_3) or (P_littoralis_Contig58_107_2)

4. RXN-15044
   glycerone phosphate + oleoyl-CoA -> 1-oleoyl-2-lyso-glycerone phosphate + CoA  (cytosol)
   Genes: (P_littoralis_Contig5_148_1) or (P_littoralis_Contig669_32_1) or (P_littoralis_Contig512_9_1)

5. acylglycerone-phosphate reductase
   1-oleoyl-2-lyso-glycerone phosphate + NADPH + H+ -> 1-oleoyl-sn-glycerol 3-phosphate + NADP+  (cytosol)
   Genes: P_littoralis_Contig60_93_2

Genes: P_littoralis_Contig298_20_7, P_littoralis_Contig56_136_1, P_littoralis_Contig738_6_1, P_littoralis_Contig263_21_6, P_littoralis_Contig56_139_1, P_littoralis_Contig19_99_6, P_littoralis_Contig1_264_2, P_littoralis_Contig105_62_4, P_littoralis_Contig639_16_2, P_littoralis_Contig35_94_2, P_littoralis_Contig435_60_2, P_littoralis_Contig86_137_3, P_littoralis_Contig52_77_2, P_littoralis_Contig117_136_1, P_littoralis_Contig35_67_4, P_littoralis_Contig863_8_3, P_littoralis_Contig233_27_3, P_littoralis_Contig4_146_7, P_littoralis_Contig4_145_1, P_littoralis_Contig207_39_1, P_littoralis_Contig148_39_6, P_littoralis_Contig634_17_1, P_littoralis_Contig4_167_3, P_littoralis_Contig58_107_2, P_littoralis_Contig5_148_1, P_littoralis_Contig669_32_1, P_littoralis_Contig512_9_1, P_littoralis_Contig196_73_58, P_littoralis_Contig149_101_1, P_littoralis_Contig725_20_1, P_littoralis_Contig15_207_1, P_littoralis_Contig60_93_2

Subsystem: phosphatidate biosynthesis (yeast)